Organism: Caldovatus sediminis. Proteins placed by automatic annotation (unreviewed entries).

Sub-pathway: pyridoxine 5'-phosphate from D-erythrose 4-phosphate
Step 4 of 5: 4-hydroxythreonine-4-phosphate dehydrogenase (EC 1.1.1.262). Genes: pdxA (GCM10010964_33830, A0A8J3EDE7)
  4-(phosphooxy)-L-threonine + NAD(+) = 3-amino-2-oxopropyl phosphate + CO2 + NADH [RHEA:32275]
Step 5 of 5: pyridoxine 5'-phosphate synthase (EC 2.6.99.2). Genes: pdxJ (GCM10010964_33820, A0A8J3EEP7)
  3-amino-2-oxopropyl phosphate + 1-deoxy-D-xylulose 5-phosphate = pyridoxine 5'-phosphate + phosphate + 2 H2O + H(+) [RHEA:15265]

Pathway: pyridoxine 5'-phosphate biosynthesis (cofactor biosynthesis) in Caldovatus sediminis.
